Nitrogen metabolism - Candidatus Solibacter usitatus
KEGG pathway sus00910
Organism: Candidatus Solibacter usitatus (Prokaryotes > Bacteria > Acidobacteriota > Solibacter)
Projected from a reference pathway through KEGG orthologs, so not all of it need apply to this organism.
Class: Metabolism > Energy metabolism

The biological process of the nitrogen cycle is a complex interplay among different microorganisms catalyzing different reactions, where nitrogen is found in various oxidation states ranging from +5 in nitrate to -3 in ammonia. The core nitrogen cycle involves four reduction pathways and two oxidation pathways. Nitrogen fixation is the process of reducing atmospheric molecular nitrogen to ammonia, a biologically useful reduced form incorporated into amino acids and other vital compounds. The ability of fixing atmospheric nitrogen by the nitrogenase enzyme complex is present in restricted prokaryotes (diazotrophs). The other reduction pathways are assimilatory nitrate reduction and dissimilatory nitrate reduction both for conversion to ammonia, and denitrification. Denitrification is a respiration in which nitrate or nitrite is reduced as a terminal electron acceptor under low oxygen or anoxic conditions, producing gaseous nitrogen compounds (N2, NO and N2O) to the atmosphere. The two oxidation pathways are nitrification and anaerobic ammonium oxidation (anammox). Nitrification is the oxidation of ammonia (NH3) with oxygen into nitrite followed by the oxidation of nitrite into nitrate. The first step is performed by ammonia-oxidizing microorganisms (e.g., Nitrosomonas and Nitrosococcus) and the second step by nitrite-oxidizing microorganisms (e.g., Nitrobacter). Anammox is a biochemical process of oxidizing ammonium (NH4+) into dinitrogen gas (N2) using nitrite as an electron acceptor. It occurs in the anammoxosome, a membrane bound compartment inside the cytoplasm, of anammox bacteria (e.g., Planctomycetes).

Assimilatory nitrate reduction, nitrate => ammonia (module M00531, complete in this genome):
Step 1: Nitrate <=> Nitrite. Nitrite + Acceptor + H2O <=> Nitrate + Reduced acceptor (R00798, EC 1.7.99.-). Catalysed by assimilatory nitrate reductase catalytic subunit: Acid_2928.
Step 2: Nitrite => Ammonia. Ammonia + 3 NAD+ + 2 H2O <=> Nitrite + 3 NADH + 3 H+ (R00787, EC 1.7.1.4). Catalysed by nitrite reductase [NAD(P)H] small subunit: Acid_0185; nitrite reductase [NAD(P)H] large subunit: Acid_0184. Alternatively: Ammonia + 3 NADP+ + 2 H2O <=> Nitrite + 3 NADPH + 3 H+ (R00789, EC 1.7.1.4). Catalysed by nitrite reductase [NAD(P)H] small subunit: Acid_0185; nitrite reductase [NAD(P)H] large subunit: Acid_0184.

Further reactions:
* Nitric oxide => Nitrous oxide. 2 Nitric oxide + 2 Ferrocytochrome c + 2 H+ <=> Nitrous oxide + 2 Ferricytochrome c + H2O (R00294, EC 1.7.2.5). Catalysed by nitric oxide reductase subunit B: Acid_2936.
* Ammonia => L-Glutamine. ATP + L-Glutamate + Ammonia <=> ADP + Orthophosphate + L-Glutamine (R00253, EC 6.3.1.2). Catalysed by glutamine synthetase: Acid_0067, Acid_1901, Acid_4831.
* L-Glutamine => L-Glutamate. 2 L-Glutamate + 2 Oxidized ferredoxin <=> L-Glutamine + 2-Oxoglutarate + 2 Reduced ferredoxin + 2 H+ (R00021, EC 1.4.7.1). Catalysed by glutamate synthase (ferredoxin): Acid_3816.
* L-Glutamate <=> Ammonia. L-Glutamate + NAD+ + H2O <=> 2-Oxoglutarate + Ammonia + NADH + H+ (R00243, EC 1.4.1.3). Catalysed by glutamate dehydrogenase (NAD(P)+): Acid_4761.
* L-Glutamate <=> Ammonia. L-Glutamate + NADP+ + H2O <=> 2-Oxoglutarate + Ammonia + NADPH + H+ (R00248, EC 1.4.1.13, 1.4.1.3). Catalysed by glutamate dehydrogenase (NAD(P)+): Acid_4761; glutamate synthase (NADPH) small chain: Acid_3815.
* L-Glutamine => L-Glutamate. 2 L-Glutamate + NADP+ <=> L-Glutamine + 2-Oxoglutarate + NADPH + H+ (R00114, EC 1.4.1.13). Catalysed by glutamate synthase (NADPH) small chain: Acid_3815.
* CO2 => HCO3-. HCO3- + H+ <=> CO2 + H2O (R10092, EC 4.2.1.1). Catalysed by carbonic anhydrase: Acid_1160, Acid_5806, Acid_5813.
* Nitrile => Ammonia. Nitrile + 2 H2O <=> Carboxylate + Ammonia (R00540, EC 3.5.5.1). Catalysed by nitrilase: Acid_5967.

Other genes on the map:
* Acid_0186: major facilitator superfamily MFS_1 [K02575]
* Acid_2929: major facilitator superfamily MFS_1 [K02575]

Compounds on the reference map, across all species:
Oxygen; CO2; Ammonia; L-Glutamate; Formate; L-Glutamine; Nitrite; Carbamoyl phosphate; Hydroxylamine; Nitrate; HCO3-; Formamide; Nitric oxide; Nitrogen; Nitrile; Nitrous oxide; Cyanate; Carbamate; Hydrazine; Nitroalkane

Modules complete in this genome:
* Assimilatory nitrate reduction, nitrate => ammonia (M00531)

Related pathways:
* Arginine biosynthesis; Alanine, aspartate and glutamate metabolism; Cyanoamino acid metabolism; Glyoxylate and dicarboxylate metabolism; Methane metabolism; Other carbon fixation pathways
